A KEGG organism pathway
Organism: Fontisphaera persica (Prokaryotes > Bacteria > Verrucomicrobiota > Fontisphaera)
Derived from the reference map by orthology, which does not show that the pathway is active here.

## Reaction sequence 1 (genes listed for only part of it)
1. D-Glucose 1-phosphate => UDP-glucose. UTP + D-Glucose 1-phosphate <=> Diphosphate + UDP-glucose (R00289, EC 2.7.7.9). Catalysed by UTP--glucose-1-phosphate uridylyltransferase: NXS98_01825, NXS98_03950.
2. UDP-glucose => Amylose. Reaction R00292. No gene is listed for this step.
3. From the substrate of step 1: D-Glucose 1-phosphate => ADP-glucose. ATP + D-Glucose 1-phosphate <=> Diphosphate + ADP-glucose (R00948, EC 2.7.7.27). Catalysed by glucose-1-phosphate adenylyltransferase: NXS98_17305.
4. ADP-glucose => Amylose. ADP-glucose + Amylose <=> ADP + Amylose (R02421, EC 2.4.1.21). Catalysed by starch synthase: glgA (NXS98_15750).
5. Amylose <=> Starch (R02110, EC 2.4.1.18). Catalysed by 1,4-alpha-glucan branching enzyme: glgB (NXS98_10450); 1,4-alpha-glucan branching enzyme: NXS98_05080.

## Further reactions
  Starch => D-Glucose 1-phosphate. Starch + Orthophosphate <=> Amylose + D-Glucose 1-phosphate (R02111, EC 2.4.1.1). Catalysed by glycogen phosphorylase: glgP (NXS98_02960).
  D-Glucose 1-phosphate => CDP-glucose. CTP + D-Glucose 1-phosphate <=> Diphosphate + CDP-glucose (R00956, EC 2.7.7.33). Catalysed by glucose-1-phosphate cytidylyltransferase: rfbF (NXS98_14720).
  D-Glucose => D-Glucose 6-phosphate. ATP + D-Glucose <=> ADP + D-Glucose 6-phosphate (R00299, EC 2.7.1.2). Catalysed by glucokinase: NXS98_05350, NXS98_05735.
  D-Glucose 6-phosphate <=> D-Fructose 6-phosphate (R00771, EC 5.3.1.9). Catalysed by glucose-6-phosphate isomerase: NXS98_11895.
  Cellulose => Cellodextrin. Cellulose + H2O <=> Cellulose + Cellodextrin (R11307, EC 3.2.1.4). Catalysed by endoglucanase: NXS98_16330.
  Cellodextrin <=> Cellobiose (R11308, EC 3.2.1.4). Catalysed by endoglucanase: NXS98_16330.
  Maltose => D-Glucose. Maltose + H2O <=> 2 D-Glucose (R00028, EC 3.2.1.20). Catalysed by alpha-glucosidase: NXS98_05850.
  Sucrose => D-Glucose + D-Fructose. Sucrose + H2O <=> D-Fructose + D-Glucose (R00801, EC 3.2.1.20). Catalysed by alpha-glucosidase: NXS98_05850.

The pathway described above: Starch and sucrose metabolism - Fontisphaera persica
KEGG pathway fpes00500
Class: Metabolism > Carbohydrate metabolism

## Modules complete in this genome
  Glycogen biosynthesis, glucose-1P => glycogen/starch (M00854)
